Path2Models BMID000000140910: Terpenoid backbone biosynthesis
Organism: Physcomitrella patens subsp. patens
31 reactions and 47 genes.
The model assigns no subsystems; reactions are grouped by the KEGG pathway of their KEGG reaction, so a group may be only a fragment of its pathway. Arrows are two-way because the pipeline did not curate directions.

1. acetyl-CoA:acetoacetyl-CoA C-acetyltransferase (thioester-hydrolysing, carboxymethyl-forming) (MNXR2982_i), EC 2.3.3.10, 4.1.3.5
   H(+) + CoA + (3S)-3-hydroxy-3-methylglutaryl-CoA(5-) ⇌ acetoacetyl-CoA(4-) + H2O + acetyl-CoA(4-)  (intracellular)
   Genes: PHYPADRAFT_107354 or PHYPADRAFT_219750
   KEGG R01978

2. Acetyl-CoA:acetyl-CoA C-acetyltransferase (MNXR341_i), EC 2.3.1.16, 2.3.1.9
   CoA + acetoacetyl-CoA(4-) ⇌ 2 acetyl-CoA(4-)  (intracellular)
   Genes: PHYPADRAFT_218604
   KEGG R00238

3. 1-Deoxy-D-xylulose-5-phosphate pyruvate-lyase (carboxylating) (MNXR1819_i), EC 2.2.1.7
   H(+) + pyruvate + D-glyceraldehyde 3-phosphate ⇌ CO(2) + 1-deoxy-D-xylulose 5-phosphate(2-)  (intracellular)
   Genes: PHYPADRAFT_105028 or PHYPADRAFT_137710 or PHYPADRAFT_175220 or PHYPADRAFT_73475
   KEGG R05636

4. ATP:(R)-5-diphosphomevalonate carboxy-lyase (adding ATP; isopentenyl-diphosphate-forming) (MNXR55296_i), EC 4.1.1.33
   H(+) + CO(2) + ADP + Isopentenyl diphosphate + phosphate ⇌ ATP + (R)-Mevalonate-5-diphosphate  (intracellular)
   Genes: PHYPADRAFT_107531 or PHYPADRAFT_107613
   KEGG R01121

5. ATP:(R)-5-phosphomevalonate phosphotransferase (MNXR55839_i), EC 2.7.4.2
   (R)-Mevalonate-5-diphosphate + ADP ⇌ H(+) + ATP + (R)-5-phosphonatomevalonate(3-)  (intracellular)
   Genes: PHYPADRAFT_184801
   KEGG R03245

6. ATP:(R)-mevalonate 5-phosphotransferase (MNXR3507_i), EC 2.7.1.36
   H(+) + (R)-5-phosphonatomevalonate(3-) + ADP ⇌ ATP + (R)-mevalonate  (intracellular)
   Genes: PHYPADRAFT_223169
   KEGG R02245

7. (R)-Mevalonate:NADP+ oxidoreductase (CoA acylating) (MNXR2981_i), EC 1.1.1.34
   2 H(+) + (3S)-3-hydroxy-3-methylglutaryl-CoA(5-) + 2 NADPH ⇌ CoA + (R)-mevalonate + 2 NADP(+)  (intracellular)
   Genes: PHYPADRAFT_173789 or PHYPADRAFT_189945 or PHYPADRAFT_76806
   KEGG R02082

8. (R)-Mevalonate:NAD+ oxidoreductase (CoA-acetylating) (MNXR14942_i), EC 1.1.1.88
   2 H(+) + 2 NADH(2-) + (3S)-3-hydroxy-3-methylglutaryl-CoA(5-) ⇌ CoA + (R)-mevalonate + 2 NAD(+)  (intracellular)
   Genes: PHYPADRAFT_173789 or PHYPADRAFT_189945 or PHYPADRAFT_76806
   KEGG R02081

9. R08210 (MNXR55241_i), EC 1.17.1.2
   Dimethylallyl diphosphate + H2O + NAD(+) ⇌ H(+) + NADH(2-) + 1-hydroxy-2-methyl-2-(E)-butenyl 4-diphosphate  (intracellular)
   Genes: PHYPADRAFT_194018 or PHYPADRAFT_206243
   KEGG R08210

10. (E)-4-hydroxy-3-methylbut-2-en-1-yl-diphosphate:oxidized ferredoxin oxidoreductase (hydrating) (MNXR57061_i), EC 1.17.7.1
   H(+) + 2-C-methyl-D-erythritol 2,4-cyclic diphosphate(2-) + 2 reduced ferredoxin ⇌ 2 oxidized ferredoxin + H2O + 1-hydroxy-2-methyl-2-(E)-butenyl 4-diphosphate  (intracellular)
   Genes: PHYPADRAFT_130936 or PHYPADRAFT_233105 or PHYPADRAFT_55802
   KEGG R08689

11. dimethyallyl diphosphate:NADP+ oxidoreductase (MNXR57608_i), EC 1.17.1.2
   Dimethylallyl diphosphate + H2O + NADP(+) ⇌ H(+) + NADPH + 1-hydroxy-2-methyl-2-(E)-butenyl 4-diphosphate  (intracellular)
   Genes: PHYPADRAFT_194018 or PHYPADRAFT_206243
   KEGG R07219

12. isopentenyl-diphosphate:NAD(P)+ oxidoreductase (MNXR57060_i), EC 1.17.1.2
   H2O + NADP(+) + Isopentenyl diphosphate ⇌ H(+) + NADPH + 1-hydroxy-2-methyl-2-(E)-butenyl 4-diphosphate  (intracellular)
   Genes: PHYPADRAFT_194018 or PHYPADRAFT_206243
   KEGG R05884

13. isopentenyl-diphosphate:NAD+ oxidoreductase (MNXR55660_i), EC 1.17.1.2
   H2O + NAD(+) + Isopentenyl diphosphate ⇌ H(+) + NADH(2-) + 1-hydroxy-2-methyl-2-(E)-butenyl 4-diphosphate  (intracellular)
   Genes: PHYPADRAFT_194018 or PHYPADRAFT_206243
   KEGG R08209

14. 1-Deoxy-D-xylulose-5-phosphate isomeroreductase (MNXR1818_i), EC 1.1.1.267
   H(+) + NADPH + 1-deoxy-D-xylulose 5-phosphate(2-) ⇌ 2-C-methyl-D-erythritol 4-phosphate(2-) + NADP(+)  (intracellular)
   Genes: PHYPADRAFT_127023 or PHYPADRAFT_128953
   KEGG R05688

15. CTP: 2-C-Methyl-D-erythritol 4-phosphate cytidylyltransferase (MNXR3483_i), EC 2.7.7.60
   H(+) + diphosphate(3-) + 4-CDP-2-C-methyl-D-erythritol(2-) ⇌ H(+) + 2-C-methyl-D-erythritol 4-phosphate(2-) + CTP(3-)  (intracellular)
   Genes: PHYPADRAFT_144079 or PHYPADRAFT_213502
   KEGG R05633

16. geranylgeranyl reductase (MNXR56321_i), EC 1.3.1.83
   H(+) + Geranylgeranyl diphosphate + 3 NADPH ⇌ 3 NADP(+) + Phytyl diphosphate  (intracellular)
   Genes: PHYPADRAFT_165954 or PHYPADRAFT_200376 or PHYPADRAFT_204424
   KEGG R02063

17. 2-trans,6-trans-farnesol:NADP+ 1-oxidoreductase (MNXR7098_i), EC 1.1.1.216
   H(+) + (2E,6E)-farnesal + NADPH ⇌ (2E,6E)-farnesol + NADP(+)  (intracellular)
   Genes: PHYPADRAFT_193687
   KEGG R03264

18. ATP:4-(Cytidine 5'-diphospho)-2-C-methyl-D-erythritol 2-phosphotransferase (MNXR1102_i), EC 2.7.1.148
   H(+) + 4-CDP-2-C-methyl-D-erythritol 2-phosphate + ADP ⇌ 4-CDP-2-C-methyl-D-erythritol(2-) + ATP  (intracellular)
   Genes: PHYPADRAFT_190580
   KEGG R05634

19. 2-Phospho-4-(cytidine 5'-diphospho)-2-C-methyl-D-erythritol CMP-lyase (cyclizing) (MNXR3474_i), EC 4.6.1.12
   4-CDP-2-C-methyl-D-erythritol 2-phosphate ⇌ 2-C-methyl-D-erythritol 2,4-cyclic diphosphate(2-) + CMP  (intracellular)
   Genes: PHYPADRAFT_150209
   KEGG R05637

20. Isopentenyl-diphosphate delta3-delta2-isomerase (MNXR55657_i), EC 5.3.3.2
   Dimethylallyl diphosphate ⇌ Isopentenyl diphosphate  (intracellular)
   Genes: PHYPADRAFT_56143
   KEGG R01123

21. GPPSYN-RXN (MNXR55238_i), EC 2.5.1.1, 2.5.1.10, 2.5.1.29
   Dimethylallyl diphosphate + Isopentenyl diphosphate ⇌ Geranyl diphosphate + diphosphate(3-)  (intracellular)
   Genes: PHYPADRAFT_125731 or PHYPADRAFT_201614 or PHYPADRAFT_214514 or PHYPADRAFT_65868 or PHYPADRAFT_88295
   KEGG R01658

22. Geranyl-diphosphate:isopentenyl-diphosphate geranyltrans-transferase (MNXR55607_i), EC 2.5.1.1, 2.5.1.10, 2.5.1.29
   Geranyl diphosphate + Isopentenyl diphosphate ⇌ diphosphate(3-) + Farnesyl diphosphate  (intracellular)
   Genes: PHYPADRAFT_201614 or PHYPADRAFT_214514 or PHYPADRAFT_88295
   KEGG R02003

23. trans,trans-Farnesyl-diphosphate:isopentenyl-diphosphate farnesyltranstransferase (MNXR55435_i), EC 2.5.1.29
   Farnesyl diphosphate + Isopentenyl diphosphate ⇌ diphosphate(3-) + Geranylgeranyl diphosphate  (intracellular)
   Genes: PHYPADRAFT_201614 or PHYPADRAFT_88295
   KEGG R02061

24. geranylgeranyl-diphosphate:isopentenyl-diphosphate transtransferase (adding 5 isopentenyl units) (MNXR57408_i), EC 2.5.1.85
   H(+) + Geranylgeranyl diphosphate + 5 Isopentenyl diphosphate ⇌ 5 diphosphate(3-) + Solanesyl diphosphate  (intracellular)
   Genes: PHYPADRAFT_125303 or PHYPADRAFT_142892
   KEGG R09251

25. geranyl-diphosphate:isopentenyl-diphosphate transtransferase (adding 7 isopentenyl units) (MNXR57407_i), EC 2.5.1.84
   H(+) + Geranyl diphosphate + 7 Isopentenyl diphosphate ⇌ 7 diphosphate(3-) + Solanesyl diphosphate  (intracellular)
   Genes: PHYPADRAFT_125303 or PHYPADRAFT_142892
   KEGG R09250

26. (2E,6E)-farnesyl-diphosphate:isopentenyl-diphosphate cistransferase (adding 10-55 isopentenyl units) (MNXR59880_i), EC 2.5.1.87
   Farnesyl diphosphate + Isopentenyl diphosphate ⇌ diphosphate(3-) + Dehydrodolichol diphosphate  (intracellular)
   Genes: PHYPADRAFT_174410 or PHYPADRAFT_190474
   KEGG R05556

27. farnesyl-diphosphate:protein-cysteine farnesyltransferase (MNXR61242_i), EC 2.5.1.58
   Farnesyl diphosphate + Protein-cysteine ⇌ diphosphate(3-) + S-Farnesyl protein  (intracellular)
   Genes: PHYPADRAFT_136150 or PHYPADRAFT_195400
   KEGG R09844

28. CAAX protease (MNXR61243_i), EC 3.4.22.-, 3.4.24.84
   H2O + S-Farnesyl protein ⇌ a peptide + Protein C-terminal S-farnesyl-L-cysteine  (intracellular)
   Genes: PHYPADRAFT_115539 or PHYPADRAFT_172674 or PHYPADRAFT_224426
   KEGG R09845

29. S-Adenosyl-L-methionine:protein-C-terminal-S-farnesyl-L-cysteine O-methyltransferase (MNXR36048_i), EC 2.1.1.100
   S-adenosyl-L-homocysteine + Protein C-terminal S-farnesyl-L-cysteine methyl ester ⇌ S-adenosyl-L-methionine + Protein C-terminal S-farnesyl-L-cysteine  (intracellular)
   Genes: PHYPADRAFT_134528
   KEGG R04496

30. prenylcycteine methylesterase (MNXR36681_i), EC 3.1.1.-
   H2O + Protein C-terminal S-farnesyl-L-cysteine methyl ester ⇌ methanol + Protein C-terminal S-farnesyl-L-cysteine  (intracellular)
   Genes: PHYPADRAFT_127053
   KEGG R09846

31. S-(2E,6E)-farnesyl-L-cysteine oxidase (MNXR9266_i), EC 1.8.3.5, 1.8.3.6
   H2O + dioxygen + S-(2E,6E)-farnesyl-L-cysteine ⇌ (2E,6E)-farnesal + hydrogen peroxide + L-cysteine zwitterion  (intracellular)
   Genes: PHYPADRAFT_129205
   KEGG R09562

Genes: PHYPADRAFT_218604, PHYPADRAFT_107354, PHYPADRAFT_219750, PHYPADRAFT_105028, PHYPADRAFT_137710, PHYPADRAFT_175220, PHYPADRAFT_73475, PHYPADRAFT_127023, PHYPADRAFT_128953, PHYPADRAFT_144079, PHYPADRAFT_213502, PHYPADRAFT_190580, PHYPADRAFT_150209, PHYPADRAFT_130936, PHYPADRAFT_233105, PHYPADRAFT_55802, PHYPADRAFT_223169, PHYPADRAFT_173789, PHYPADRAFT_189945, PHYPADRAFT_76806, PHYPADRAFT_194018, PHYPADRAFT_206243, PHYPADRAFT_56143, PHYPADRAFT_107531, PHYPADRAFT_107613, PHYPADRAFT_184801, PHYPADRAFT_125731, PHYPADRAFT_201614, PHYPADRAFT_214514, PHYPADRAFT_65868, PHYPADRAFT_88295, PHYPADRAFT_165954, PHYPADRAFT_200376, PHYPADRAFT_204424, PHYPADRAFT_174410, PHYPADRAFT_190474, PHYPADRAFT_125303, PHYPADRAFT_142892, PHYPADRAFT_136150, PHYPADRAFT_195400, PHYPADRAFT_115539, PHYPADRAFT_172674, PHYPADRAFT_224426, PHYPADRAFT_134528, PHYPADRAFT_127053, PHYPADRAFT_129205, PHYPADRAFT_193687